MapMan bin: Protein biosynthesis > ribosome biogenesis > large ribosomal subunit (LSU) > LSU processome > pre-60S ribosomal subunit nuclear assembly > PES-BOP1-WDR12 (PeBoW) complex
Species: Triticum aestivum
Database: MapMan bin assignment (PLAZA 5.0)
Identifier: 17.1.2.2.1.10
Parent bin: Protein biosynthesis > ribosome biogenesis > large ribosomal subunit (LSU) > LSU processome > pre-60S ribosomal subunit nuclear assembly
Child terms with annotated genes: Protein biosynthesis > ribosome biogenesis > large ribosomal subunit (LSU) > LSU processome > pre-60S ribosomal subunit nuclear assembly > PES-BOP1-WDR12 (PeBoW) complex > component PES (3); Protein biosynthesis > ribosome biogenesis > large ribosomal subunit (LSU) > LSU processome > pre-60S ribosomal subunit nuclear assembly > PES-BOP1-WDR12 (PeBoW) complex > component BOP1 (3); Protein biosynthesis > ribosome biogenesis > large ribosomal subunit (LSU) > LSU processome > pre-60S ribosomal subunit nuclear assembly > PES-BOP1-WDR12 (PeBoW) complex > component WDR12 (3)

Protein biosynthesis > ribosome biogenesis > large ribosomal subunit (LSU) > LSU processome > pre-60S ribosomal subunit nuclear assembly > PES-BOP1-WDR12 (PeBoW) complex > component PES (3):
- LOC123087180 (pescadillo homolog)
- LOC123090784 (pescadillo homolog)
- LOC123095791 (pescadillo homolog)

Protein biosynthesis > ribosome biogenesis > large ribosomal subunit (LSU) > LSU processome > pre-60S ribosomal subunit nuclear assembly > PES-BOP1-WDR12 (PeBoW) complex > component BOP1 (3):
- LOC123104805 (ribosome biogenesis protein BOP1 homolog)
- LOC123113088 (ribosome biogenesis protein BOP1 homolog)
- LOC123122608 (ribosome biogenesis protein BOP1 homolog)

Protein biosynthesis > ribosome biogenesis > large ribosomal subunit (LSU) > LSU processome > pre-60S ribosomal subunit nuclear assembly > PES-BOP1-WDR12 (PeBoW) complex > component WDR12 (3):
LOC123052172, LOC123044296, LOC123188035
